L-proline biosynthesis in Nitrospirillum viridazoti CBAmc

Class: Amino-acid biosynthesis. Proteins placed by automatic annotation (unreviewed entries).

Sub-pathway: L-glutamate 5-semialdehyde from L-glutamate
Step 1 of 2: glutamate 5-kinase (EC 2.7.2.11). Genes: proB (Y958_11350, A0A248JRN8)
  L-glutamate + ATP = L-glutamyl 5-phosphate + ADP [RHEA:14877]
Step 2 of 2: glutamate-5-semialdehyde dehydrogenase (EC 1.2.1.41). Genes: proA (Y958_03110, A0A248JN71)
  L-glutamate 5-semialdehyde + phosphate + NADP(+) = L-glutamyl 5-phosphate + NADPH + H(+) [RHEA:19541]

Sub-pathway: L-proline from L-glutamate 5-semialdehyde
Step 1 of 1: pyrroline-5-carboxylate reductase (EC 1.5.1.2). Genes: proC (Y958_03210, A0A248JN45)
  L-proline + NAD(+) = (S)-1-pyrroline-5-carboxylate + NADH + 2 H(+) [RHEA:14105]
  L-proline + NADP(+) = (S)-1-pyrroline-5-carboxylate + NADPH + 2 H(+) [RHEA:14109]

Not placed at a step:
Other members. Genes: rocD (Y958_03050, A0A248JUI4)
